EMBL GEMs Flavobacterium beibuense F44 8: Folate Metabolism
Organism: Flavobacterium beibuense F44 8
13 reactions and 7 genes.
The model file names no subsystems; reactions are grouped by the subsystem or pathway that their identifiers have in BiGG, VMH, KEGG or MetaCyc, so a group may be only a fragment of its pathway.

1. Alkaline phosphatase  Dihydroneopterin (AKP1), EC 3.1.3.1
   2-Amino-4-hydroxy-6-(erythro-1,2,3-trihydroxypropyl)dihydropteridine triphosphate + 3 H2O => Dihydroneopterin + 2 H+ + 3 Phosphate  (cytosol)
   Genes: WP_035131967.1

2. Formate-tetrahydrofolate ligase (FTHFLi), EC 6.3.4.3
   ATP + Formate + 5,6,7,8-Tetrahydrofolate => 10-Formyltetrahydrofolate + ADP + Phosphate  (cytosol)
   Genes: WP_035130087.1

3. Methenyltetrahydrofolate cyclohydrolase (MTHFC), EC 3.5.4.9
   H2O + 5,10-Methenyltetrahydrofolate <=> 10-Formyltetrahydrofolate + H+  (cytosol)
   Genes: WP_035130087.1

4. Glycolaldehyde dehydrogenase (GCALDD), EC 1.2.1.21
   Glycolaldehyde + H2O + NAD+ => Glycolate + 2 H+ + NADH  (cytosol)

5. 2-amino-4-hydroxy-6-hydroxymethyldihydropteridine diphosphokinase (HPPK)
   ATP + 2 Amino 4 hydroxy 6 hydroxymethyl 7 8 dihydropteridine => AMP + H+ + 2 Amino 4 hydroxy 6 hydroxymethyl 7 8 dihydropteridine diphosphate  (cytosol)

6. Dihydropteroate synthase (FOLD3), EC 2.5.1.15
   4-Aminobenzoate + 2 Amino 4 hydroxy 6 hydroxymethyl 7 8 dihydropteridine diphosphate => Dihydropteroate + Diphosphate  (cytosol)
   Genes: WP_035132921.1

7. Methylenetetrahydrofolate dehydrogenase (NADP) (MTHFD), EC 1.5.1.5
   5,10-Methylenetetrahydrofolate + NADP+ <=> 5,10-Methenyltetrahydrofolate + NADPH  (cytosol)
   Genes: WP_035130087.1

8. Tetrahydrofolate aminomethyltransferase (THFAT), EC 2.1.2.10
   H2O + 5,10-Methenyltetrahydrofolate => 5-Formyltetrahydrofolate + H+  (cytosol)
   Genes: WP_035131919.1

9. Aminomethyltransferase (FOMETRi), EC 2.1.2.10
   5-Formyltetrahydrofolate + H+ => H2O + 5,10-Methenyltetrahydrofolate  (cytosol)
   Genes: WP_035133190.1

10. 5,10-methylenetetrahydrofolate reductase (NADH) (MTHFR2), EC 1.5.1.20
   2 H+ + 5,10-Methylenetetrahydrofolate + NADH => 5-Methyltetrahydrofolate + NAD+  (cytosol)
   Genes: WP_035133902.1

11. 5,10-methylenetetrahydrofolate reductase (NADH) (MTHFR2_1), EC 1.5.1.20
   H+ + 5,10-Methylenetetrahydrofolate + NADH => 5-Methyltetrahydrofolate + NAD+  (cytosol)
   Genes: WP_035133902.1

12. Dihydrofolate reductase (DHFOR2)
   7,8-Dihydrofolate + NADP+ <=> NADPH + Folate  (cytosol)
   Genes: WP_035133941.1

13. Folate reductase (FOLR2), EC 1.5.1.3
   NADPH + Folate => 7,8-Dihydrofolate + NADP+  (cytosol)
   Genes: WP_035133941.1

Genes: WP_035131967.1, WP_035133941.1, WP_035132921.1, WP_035133190.1, WP_035130087.1, WP_035133902.1, WP_035131919.1